A KEGG organism pathway
Organism: Gimibacter soli (Prokaryotes > Bacteria > Alphaproteobacteria > Gimibacter)
The steps and any description are KEGG's general ones. This genome's genes are matched to them by orthology.

Reactions:
  Daidzin => Daidzein. Daidzin + H2O <=> Daidzein + beta-D-Glucose (R13051, EC 3.2.1.21). Catalysed by beta-glucosidase: PH603_05910, PH603_05915, PH603_05960, PH603_06060, PH603_13140, PH603_16320.
  Genistin => Genistein. Genistin + H2O <=> Genistein + beta-D-Glucose (R13052, EC 3.2.1.21). Catalysed by beta-glucosidase: PH603_05910, PH603_05915, PH603_05960, PH603_06060, PH603_13140, PH603_16320.
  Isoquercitrin => Quercetin. Isoquercitrin + H2O <=> Quercetin + beta-D-Glucose (R13065, EC 3.2.1.21). Catalysed by beta-glucosidase: PH603_05910, PH603_05915, PH603_05960, PH603_06060, PH603_13140, PH603_16320.
  Naringenin 7-O-beta-D-glucoside => Naringenin. Naringenin 7-O-beta-D-glucoside + H2O <=> Naringenin + beta-D-Glucose (R13081, EC 3.2.1.21). Catalysed by beta-glucosidase: PH603_05910, PH603_05915, PH603_05960, PH603_06060, PH603_13140, PH603_16320.

This pathway is Degradation of flavonoids - Gimibacter soli.
KEGG pathway gso00946
Class: Metabolism > Biosynthesis of other secondary metabolites

Flavonoids are polyphenolic compounds with the C6-C3-C6 skeleton structure. Natural flavonoids, including their O-glycoside and C-glycoside forms, are synthesized as plant secondary metabolites and thus ubiquitously found in foods of plant origin. Because of the potential health benefits of dietary flavonoids, there has been much interest in characterizing the involvement of gut microbiome and identifying key metabolites and their interactions. For example, equol metabolized from soy products is known to have estrogenic activity.
